Organism: Anoxybacillus pushchinoensis. Proteins placed by automatic annotation (unreviewed entries).

Member: 3-hydroxyacyl-CoA dehydrogenase (EC 1.1.1.35). Genes: SAMN05216169_100773 (A0A1I0SX74)
  a (3S)-3-hydroxyacyl-CoA + NAD(+) = a 3-oxoacyl-CoA + NADH + H(+) [RHEA:22432]

Pathway: fatty acid beta-oxidation (lipid metabolism) in Anoxybacillus pushchinoensis.
